One subsystem of KBase model GCF_000006175.1, a genome-scale metabolic model of Methanococcus voltae A3: 19 reactions and 16 genes.
The model file names no subsystems; reactions are grouped by the subsystem or pathway that their identifiers have in BiGG, VMH, KEGG or MetaCyc, so a group may be only a fragment of its pathway.

- ATP + Shikimate ⇌ ADP + H+ + 3-phosphoshikimate in the cytosol. ATP:shikimate 3-phosphotransferase (EC 2.7.1.71), encoded by MVOL_RS05965.
- Phosphoenolpyruvate + 3-phosphoshikimate ⇌ Phosphate + 5-O--1-Carboxyvinyl-3-phosphoshikimate in the cytosol. Phosphoenolpyruvate:3-phosphoshikimate 5-O-(1-carboxyvinyl)-transferase (EC 2.5.1.19), encoded by MVOL_RS08395.
- 5-O--1-Carboxyvinyl-3-phosphoshikimate → Phosphate + Chorismate in the cytosol. 5-O-(1-Carboxyvinyl)-3-phosphoshikimate phosphate-lyase (chorismate-forming) (EC 4.2.3.5), encoded by MVOL_RS04645.
- L-Glutamine + Chorismate → Pyruvate + L-Glutamate + H+ + Anthranilate in the cytosol. Chorismate pyruvate-lyase (amino-accepting) (EC 4.1.3.27), encoded by MVOL_RS02870 and MVOL_RS02865.
- Anthranilate + PRPP → PPi + H+ + N-5-phosphoribosyl-anthranilate in the cytosol. N-(5-Phospho-D-ribosyl)anthranilate:pyrophosphate phosphoribosyl-transferase (EC 2.4.2.18), encoded by MVOL_RS02875.
- N-5-phosphoribosyl-anthranilate ⇌ 1-(2-carboxyphenylamino)-1-deoxyribulose 5-phosphate in the cytosol. N-(5-Phospho-beta-D-ribosyl)anthranilate ketol-isomerase (EC 5.3.1.24), encoded by MVOL_RS02860.
- H+ + 1-(2-carboxyphenylamino)-1-deoxyribulose 5-phosphate → H2O + CO2 + Indoleglycerol phosphate in the cytosol. 1-(2-Carboxyphenylamino)-1-deoxy-D-ribulose-5-phosphate carboxy-lyase(cyclizing) (EC 4.1.1.48), encoded by MVOL_RS02880.
- Indoleglycerol phosphate ⇌ Glyceraldehyde3-phosphate + indol in the cytosol. (1S,2R)-1-C-(indol-3-yl)glycerol 3-phosphate D-glyceraldehyde-3-phosphate-lyase (EC 4.1.2.8, 4.2.1.20), encoded by MVOL_RS02850 and MVOL_RS02855.
- L-Serine + indol → H2O + L-Tryptophan in the cytosol. L-serine hydro-lyase (adding indole; L-tryptophan-forming) (EC 4.2.1.122, 4.2.1.20), encoded by MVOL_RS02850 and MVOL_RS02855.
- NH3 + Chorismate → H2O + Pyruvate + H+ + Anthranilate in the cytosol. chorismate pyruvate-lyase (amino-accepting; anthranilate-forming) (EC 4.1.3.27), encoded by MVOL_RS02870 and MVOL_RS02865.
- Chorismate → Prephenate in the cytosol. Chorismate pyruvatemutase (EC 5.4.99.5), no gene assigned.
- NAD + Prephenate → NADH + CO2 + p-hydroxyphenylpyruvate in the cytosol. Prephenate:NAD+ oxidoreductase(decarboxylating) (EC 1.3.1.12), encoded by MVOL_RS05875.
- NADP + Prephenate → NADPH + CO2 + p-hydroxyphenylpyruvate in the cytosol. Prephenate:NADP+ oxidoreductase(decarboxylating) (EC 1.3.1.13), encoded by MVOL_RS05875.
- H+ + Prephenate → H2O + CO2 + Phenylpyruvate in the cytosol. prephenate hydro-lyase (decarboxylating; phenylpyruvate-forming) (EC 4.2.1.51, 4.2.1.91), encoded by MVOL_RS05455.
- Oxaloacetate + Pretyrosine ⇌ L-Aspartate + Prephenate in the cytosol. L-arogenate:2-oxoglutarate aminotransferase (EC 2.6.1.57, 2.6.1.78), encoded by MVOL_RS01085.
- NADP + Shikimate ⇌ NADPH + H+ + 3-Dehydroshikimate in the cytosol. Shikimate:NADP+ 3-oxidoreductase (EC 1.1.1.25, 1.1.1.282), encoded by MVOL_RS03860.
- H2O + Phosphoenolpyruvate + D-Erythrose4-phosphate → Phosphate + DAHP in the cytosol. Phosphoenolpyruvate:D-erythrose-4-phosphate C-(1-carboxyvinyl)transferase (phosphate hydrolysing, 2-carboxy-2-oxoethyl-forming) (EC 2.5.1.54, 4.1.2.15), no gene assigned.
- DAHP → Phosphate + 5-Dehydroquinate in the cytosol. 2-Dehydro-3-deoxy-D-arabino-heptonate 7-phosphate phosphate-lyase (cyclyzing) (EC 4.2.3.4), encoded by MVOL_RS07160.
- 5-Dehydroquinate → H2O + 3-Dehydroshikimate in the cytosol. 3-Dehydroquinate hydro-lyase (EC 4.2.1.10), encoded by MVOL_RS04655.

Genes: MVOL_RS02850, MVOL_RS02855, MVOL_RS05965, MVOL_RS05875, MVOL_RS07160, MVOL_RS02870, MVOL_RS02865, MVOL_RS03860, MVOL_RS05455, MVOL_RS04645, MVOL_RS01085, MVOL_RS02860, MVOL_RS02875, MVOL_RS08395, MVOL_RS04655, MVOL_RS02880

Subsystem: Phenylalanine, tyrosine and tryptophan biosynthesis